Organism: Geosporobacter ferrireducens. Proteins placed by automatic annotation (unreviewed entries).

Member: N-acetylglucosaminyldiphosphoundecaprenol N-acetyl-beta-D-mannosaminyltransferase (EC 2.4.1.187). Genes: Gferi_20535 (A0A1D8GQL6)
  UDP-N-acetyl-alpha-D-mannosamine + N-acetyl-alpha-D-glucosaminyl-di-trans,octa-cis-undecaprenyl diphosphate = N-acetyl-beta-D-mannosaminyl-(1->4)-N-acetyl-alpha-D-glucosaminyl di-trans,octa-cis-undecaprenyl diphosphate + UDP + H(+) [RHEA:16053]

Pathway: teichoic acid biosynthesis (cell wall biogenesis) in Geosporobacter ferrireducens.
